A KEGG organism pathway
Organism: Aeromonas salmonicida subsp. salmonicida A449 (Prokaryotes > Bacteria > other Gammaproteobacteria > Aeromonas)
Derived from the reference map by orthology, which does not show that the pathway is active here.

Reactions
L-Tyrosine => L-Tyrosyl-tRNA(Tyr). ATP + L-Tyrosine + tRNA(Tyr) <=> AMP + Diphosphate + L-Tyrosyl-tRNA(Tyr) (R02918, EC 6.1.1.1). Catalysed by tyrosyl-tRNA synthetase: tyrS (ASA_1207), tyrS (ASA_3787).
L-Alanine => L-Alanyl-tRNA. ATP + L-Alanine + tRNA(Ala) <=> AMP + Diphosphate + L-Alanyl-tRNA (R03038, EC 6.1.1.7). Catalysed by alanyl-tRNA synthetase: alaS (ASA_3811).
L-Arginine => L-Arginyl-tRNA(Arg). ATP + L-Arginine + tRNA(Arg) <=> AMP + Diphosphate + L-Arginyl-tRNA(Arg) (R03646, EC 6.1.1.19). Catalysed by arginyl-tRNA synthetase: argS (ASA_0202).
L-Asparagine => L-Asparaginyl-tRNA(Asn). ATP + L-Asparagine + tRNA(Asn) <=> AMP + Diphosphate + L-Asparaginyl-tRNA(Asn) (R03648, EC 6.1.1.22). Catalysed by asparaginyl-tRNA synthetase: asnS (ASA_2881).
L-Cysteine => L-Cysteinyl-tRNA(Cys). ATP + L-Cysteine + tRNA(Cys) <=> AMP + Diphosphate + L-Cysteinyl-tRNA(Cys) (R03650, EC 6.1.1.16). Catalysed by cysteinyl-tRNA synthetase: cysS (ASA_1615).
L-Glutamine => Glutaminyl-tRNA. ATP + L-Glutamine + tRNA(Gln) <=> AMP + Diphosphate + Glutaminyl-tRNA (R03652, EC 6.1.1.18). Catalysed by glutaminyl-tRNA synthetase: glnS (ASA_2825).
Glycine => Glycyl-tRNA(Gly). ATP + Glycine + tRNA(Gly) <=> AMP + Diphosphate + Glycyl-tRNA(Gly) (R03654, EC 6.1.1.14). Catalysed by glycyl-tRNA synthetase alpha chain: glyQ (ASA_4260); glycyl-tRNA synthetase beta chain: glyS (ASA_4261).
L-Histidine => L-Histidyl-tRNA(His). ATP + L-Histidine + tRNA(His) <=> AMP + Diphosphate + L-Histidyl-tRNA(His) (R03655, EC 6.1.1.21). Catalysed by histidyl-tRNA synthetase: hisS (ASA_2598).
L-Isoleucine => L-Isoleucyl-tRNA(Ile). ATP + L-Isoleucine + tRNA(Ile) <=> AMP + Diphosphate + L-Isoleucyl-tRNA(Ile) (R03656, EC 6.1.1.5). Catalysed by isoleucyl-tRNA synthetase: ileS (ASA_0684).
L-Leucine => L-Leucyl-tRNA. ATP + L-Leucine + tRNA(Leu) <=> AMP + Diphosphate + L-Leucyl-tRNA (R03657, EC 6.1.1.4). Catalysed by leucyl-tRNA synthetase: leuS (ASA_1068).
L-Lysine => L-Lysyl-tRNA. ATP + L-Lysine + tRNA(Lys) <=> AMP + Diphosphate + L-Lysyl-tRNA (R03658, EC 6.1.1.6). Catalysed by lysyl-tRNA synthetase, class II: lysS (ASA_0940).
L-Methionine => L-Methionyl-tRNA. ATP + L-Methionine + tRNA(Met) <=> AMP + Diphosphate + L-Methionyl-tRNA (R03659, EC 6.1.1.10). Catalysed by methionyl-tRNA synthetase: metG (ASA_2070).
L-Methionyl-tRNA + 10-Formyltetrahydrofolate <=> Tetrahydrofolate + N-Formylmethionyl-tRNA (R03940, EC 2.1.2.9). Catalysed by methionyl-tRNA formyltransferase: fmt (ASA_4141).
L-Phenylalanine => L-Phenylalanyl-tRNA(Phe). ATP + L-Phenylalanine + tRNA(Phe) <=> AMP + Diphosphate + L-Phenylalanyl-tRNA(Phe) (R03660, EC 6.1.1.20). Catalysed by phenylalanyl-tRNA synthetase alpha chain: pheS (ASA_1957); phenylalanyl-tRNA synthetase beta chain: pheT (ASA_1958).
L-Proline => L-Prolyl-tRNA(Pro). ATP + L-Proline + tRNA(Pro) <=> AMP + Diphosphate + L-Prolyl-tRNA(Pro) (R03661, EC 6.1.1.15). Catalysed by prolyl-tRNA synthetase: proS (ASA_0733).
L-Serine => L-Seryl-tRNA(Ser). ATP + L-Serine + tRNA(Ser) <=> AMP + Diphosphate + L-Seryl-tRNA(Ser) (R03662, EC 6.1.1.11). Catalysed by seryl-tRNA synthetase: serS (ASA_2435).
L-Threonine => L-Threonyl-tRNA(Thr). ATP + L-Threonine + tRNA(Thr) <=> AMP + Diphosphate + L-Threonyl-tRNA(Thr) (R03663, EC 6.1.1.3). Catalysed by threonyl-tRNA synthetase: thrS (ASA_1953).
L-Tryptophan => L-Tryptophanyl-tRNA(Trp). ATP + L-Tryptophan + tRNA(Trp) <=> AMP + Diphosphate + L-Tryptophanyl-tRNA(Trp) (R03664, EC 6.1.1.2). Catalysed by tryptophanyl-tRNA synthetase: trpS (ASA_0045), trpS (ASA_1131).
L-Valine => L-Valyl-tRNA(Val). ATP + L-Valine + tRNA(Val) <=> AMP + Diphosphate + L-Valyl-tRNA(Val) (R03665, EC 6.1.1.9). Catalysed by valyl-tRNA synthetase: valS (ASA_3821).
L-Aspartate => L-Aspartyl-tRNA(Asp). tRNA(Asp) + L-Aspartate + ATP <=> L-Aspartyl-tRNA(Asp) + Diphosphate + AMP (R05577, EC 6.1.1.12). Catalysed by aspartyl-tRNA synthetase: aspS (ASA_2844).
L-Glutamate => L-Glutamyl-tRNA(Glu). tRNA(Glu) + L-Glutamate + ATP <=> L-Glutamyl-tRNA(Glu) + Diphosphate + AMP (R05578, EC 6.1.1.17). Catalysed by glutamyl-tRNA synthetase: gltX (ASA_0867).
L-Serine => L-Seryl-tRNA(Sec). ATP + L-Serine + tRNA(Sec) <=> AMP + Diphosphate + L-Seryl-tRNA(Sec) (R08218, EC 6.1.1.11). Catalysed by seryl-tRNA synthetase: serS.
L-Seryl-tRNA(Sec) => L-Selenocysteinyl-tRNA(Sec). L-Seryl-tRNA(Sec) + Selenophosphoric acid <=> L-Selenocysteinyl-tRNA(Sec) + Orthophosphate (R08219, EC 2.9.1.1). Catalysed by L-seryl-tRNA(Ser) seleniumtransferase: selA (ASA_0322), selA (ASA_1806).

Other genes on the map
trnA (ASA_0803): tRNA-Ala [K14218]
trnA (ASA_0868): tRNA-Ala [K14218]
trnA (ASA_0869): tRNA-Ala [K14218]
trnA (ASA_0870): tRNA-Ala [K14218]
trnA (ASA_0871): tRNA-Ala [K14218]
trnA (ASA_4190): tRNA-Ala [K14218]
trnA (ASA_4315): tRNA-Ala [K14218]
trnR (ASA_0026): tRNA-Arg [K14219]
trnR (ASA_2451): tRNA-Arg [K14219]
trnR (ASA_3242): tRNA-Arg [K14219]
trnR (ASA_3815): tRNA-Arg [K14219]
trnR (ASA_3816): tRNA-Arg [K14219]
trnR (ASA_3817): tRNA-Arg [K14219]
trnN (ASA_0443): tRNA-Asn [K14220]
trnL (ASA_0457): tRNA-Leu [K14220]
trnN (ASA_0847): tRNA-Asn [K14220]
trnN (ASA_2307): tRNA-Asn [K14220]
trnN (ASA_2475): tRNA-Asn [K14220]
trnN (ASA_2476): tRNA-Asn [K14220]
trnD (ASA_0083): tRNA-Asp [K14221]
trnD (ASA_3595): tRNA-Asp [K14221]
trnD (ASA_4056): tRNA-Asp [K14221]
trnC (ASA_1559): tRNA-Cys [K14222]
trnC (ASA_3097): tRNA-Cys [K14222]
trnQ (ASA_1157): tRNA-Gln [K14223]
trnQ (ASA_1159): tRNA-Gln [K14223]
trnQ (ASA_1160): tRNA-Gln [K14223]
trnQ (ASA_1161): tRNA-Gln [K14223]
trnQ (ASA_1171): tRNA-Gln [K14223]
trnE (ASA_0080): tRNA-Glu [K14224]
trnE (ASA_0296): tRNA-Glu [K14224]
trnE (ASA_3424): tRNA-Glu [K14224]
trnE (ASA_3598): tRNA-Glu [K14224]
trnE (ASA_4059): tRNA-Glu [K14224]
trnE (ASA_4243): tRNA-Glu [K14224]
trnG (ASA_0274): tRNA-Gly [K14225]
trnG (ASA_0859): tRNA-Gly [K14225]
trnG (ASA_0860): tRNA-Gly [K14225]
trnG (ASA_0861): tRNA-Gly [K14225]
trnG (ASA_0862): tRNA-Gly [K14225]
trnG (ASA_0863): tRNA-Gly [K14225]
trnG (ASA_1558): tRNA-Gly [K14225]
trnG (ASA_3048): tRNA-Gly [K14225]
trnG (ASA_3049): tRNA-Gly [K14225]
trnG (ASA_3098): tRNA-Gly [K14225]
trnH (ASA_0027): tRNA-His [K14226]
trnH (ASA_2452): tRNA-His [K14226]
trnI (ASA_0802): tRNA-Ile [K14227]
trnI (ASA_4191): tRNA-Ile [K14227]
trnI (ASA_4316): tRNA-Ile [K14227]
trnL (ASA_0028): tRNA-Leu [K14228]
trnL (ASA_0491): tRNA-Leu [K14228]
trnL (ASA_0492): tRNA-Leu [K14228]
trnL (ASA_0493): tRNA-Leu [K14228]
trnL (ASA_0494): tRNA-Leu [K14228]
trnL (ASA_0495): tRNA-Leu [K14228]
trnL (ASA_1006): tRNA-Leu [K14228]
trnL (ASA_1155): tRNA-Leu [K14228]
trnL (ASA_1560): tRNA-Leu [K14228]
trnL (ASA_3827): tRNA-Leu [K14228]
trnK (ASA_0748): tRNA-Lys [K14229]
trnK (ASA_0750): tRNA-Lys [K14229]
trnK (ASA_0752): tRNA-Lys [K14229]
trnK (ASA_0754): tRNA-Lys [K14229]
trnM (ASA_1007): tRNA-Met [K14230]
trnM (ASA_1156): tRNA-Met [K14230]
trnM (ASA_1158): tRNA-Met [K14230]
trnM (ASA_1162): tRNA-Met [K14230]
trnM (ASA_2244): tRNA-Met [K14230]
trnM (ASA_2245): tRNA-Met [K14230]
trnM (ASA_2246): tRNA-Met [K14230]
trnM (ASA_2247): tRNA-Met [K14230]
trnM (ASA_2248): tRNA-Met [K14230]
trnM (ASA_2249): tRNA-Met [K14230]
trnM (ASA_2250): tRNA-Met [K14230]
trnM (ASA_3460): tRNA-Met [K14230]
trnF (ASA_0440): tRNA-Phe [K14231]
trnF (ASA_0442): tRNA-Phe [K14231]
trnF (ASA_0848): tRNA-Phe [K14231]
trnP (ASA_0029): tRNA-Pro [K14232]
trnP (ASA_0180): tRNA-Pro [K14232]
trnP (ASA_1517): tRNA-Pro [K14232]
trnP (ASA_1708): tRNA-Pro [K14232]
trnP (ASA_2450): tRNA-Pro [K14232]
trnS (ASA_1302): tRNA-Ser [K14233]
trnS (ASA_1739): tRNA-Ser [K14233]
trnS (ASA_1785): tRNA-Ser [K14233]
trnS (ASA_2473): tRNA-Ser [K14233]
trnS (ASA_2524): tRNA-Ser [K14233]
trnS (ASA_3214): tRNA-Ser [K14233]
trnS (ASA_3814): tRNA-Ser [K14233]
trnT (ASA_0441): tRNA-Thr [K14234]
trnT (ASA_1315): tRNA-Thr [K14234]
trnT (ASA_4186): tRNA-Thr [K14234]
trnT (ASA_4312): tRNA-Thr [K14234]
trnW (ASA_0230): tRNA-Trp [K14235]
trnX (ASA_0276): tRNA-OTHER [K14235]
trnY (ASA_0273): tRNA-Tyr [K14236]
trnY (ASA_2801): tRNA-Tyr [K14236]
trnY (ASA_3274): tRNA-Tyr [K14236]
trnY (ASA_3275): tRNA-Tyr [K14236]
trnY (ASA_3276): tRNA-Tyr [K14236]
trnV (ASA_0749): tRNA-Val [K14237]
trnV (ASA_0751): tRNA-Val [K14237]
trnV (ASA_0753): tRNA-Val [K14237]
trnV (ASA_0755): tRNA-Val [K14237]
trnV (ASA_2187): tRNA-Val [K14237]
trnV (ASA_2188): tRNA-Val [K14237]
trnV (ASA_2189): tRNA-Val [K14237]
trnU (ASA_1807): tRNA-Sec [K14238]

Name of this pathway: Aminoacyl-tRNA biosynthesis - Aeromonas salmonicida subsp. salmonicida A449
KEGG pathway asa00970
Class: Genetic Information Processing > Translation
